Organism: Lophiotrema nucula. Proteins placed by automatic annotation (unreviewed entries).

Sub-pathway: D-ribose 5-phosphate from beta-D-ribopyranose
Step 2 of 2: ribokinase (EC 2.7.1.15). Genes: BDV96DRAFT_638701 (A0A6A5YFF7), BDV96DRAFT_91238 (A0A6A5Z775), BDV96DRAFT_129907 (A0A6A5ZSH3)
  D-ribose + ATP = D-ribose 5-phosphate + ADP + H(+) [RHEA:13697]

Pathway: D-ribose degradation (carbohydrate metabolism) in Lophiotrema nucula.
